Pathway: Lysine degradation - Pectobacterium colocasium
KEGG pathway pcoa00310
Organism: Pectobacterium colocasium (Prokaryotes > Bacteria > Enterobacteria > Pectobacterium)
Projected from a reference pathway through KEGG orthologs, so not all of it need apply to this organism.
Class: Metabolism > Amino acid metabolism

Reactions
  L-Lysine <=> D-Lysine (R00460, EC 5.1.1.10). Catalysed by amino-acid racemase: PJ912_20615.
  Enzyme N6-(dihydrolipoyl)lysine => Enzyme N6-(lipoyl)lysine. Enzyme N6-(dihydrolipoyl)lysine + NAD+ <=> Enzyme N6-(lipoyl)lysine + NADH + H+ (R07618, EC 1.8.1.4). Catalysed by dihydrolipoyl dehydrogenase: lpdA (PJ912_08300).
  5-Aminopentanal => 5-Aminopentanoate. 5-Aminopentanal + NAD+ + H2O <=> 5-Aminopentanoate + NADH + H+ (R12215, EC 1.2.1.19). Catalysed by aminobutyraldehyde dehydrogenase: patD (PJ912_22060).
  D-Lysine <=> 6-Amino-2-oxohexanoate. D-Lysine + 2-Oxo acid <=> 6-Amino-2-oxohexanoate + D-Amino acid (R02851, EC 2.6.1.21). Catalysed by D-alanine transaminase: PJ912_04630.

Compounds on the reference map, across all species
Acetyl-CoA; 2-Oxoglutarate; Glycine; Succinate; L-Lysine; Thiamin diphosphate; Butanoyl-CoA; Acetoacetate; 2-Oxoadipate; Acetoacetyl-CoA; L-Pipecolate; 5-Aminopentanoate; N6-(L-1,3-Dicarboxypropyl)-L-lysine; (S)-2,3,4,5-Tetrahydropyridine-2-carboxylate; Carnitine; Glutarate; Glutaryl-CoA; D-Lysine; Crotonoyl-CoA; L-2-Aminoadipate; 5-Aminopentanamide; (R)-2-Hydroxyglutarate; (3S)-3,6-Diaminohexanoate; (S)-3-Hydroxybutanoyl-CoA; 4-Trimethylammoniobutanal; 4-Trimethylammoniobutanoate; (3S,5S)-3,5-Diaminohexanoate; Procollagen 5-hydroxy-L-lysine; (3S)-3-Hydroxy-N6,N6,N6-trimethyl-L-lysine; Cadaverine; Protein lysine; N6-Acetyl-L-lysine; 5-Acetamidopentanoate; (S)-2-Hydroxyglutarate; 6-Amino-2-oxohexanoate; 5-Oxopentanoate; 5-Phosphooxy-L-lysine; (S)-5-Amino-3-oxohexanoic acid; N6,N6,N6-Trimethyl-L-lysine; D-Lysopine; L-2-Aminoadipate 6-semialdehyde; Delta1-Piperideine-2-carboxylate; 5-(D-Galactosyloxy)-L-lysine-procollagen; (2R,5S)-2,5-Diaminohexanoate; L-3-Aminobutyryl-CoA; Protein N6-methyl-L-lysine; Protein N6,N6-dimethyl-L-lysine; Protein N6,N6,N6-trimethyl-L-lysine; 6-Acetamido-2-oxohexanoate; 2-Amino-5-oxohexanoate; [Dihydrolipoyllysine-residue succinyltransferase] S-glutaryldihydrolipoyllysine; 5-Aminopentanal; Enzyme N6-(lipoyl)lysine; Enzyme N6-(dihydrolipoyl)lysine; L-Hydroxylysine; 4-Carboxy-1-hydroxybutyryl-ThPP

Related pathways
  Citrate cycle (TCA cycle); Lysine biosynthesis; Biotin metabolism
